# 483701 targets

Organism: Arabidopsis lyrata
Source: PlantRegMap
Method: promoter scan with the factor's binding motif, no further support

Genes with the motif in their promoter (912):
311407, 311482, 311921, 312551, 312565, 313001, 314259, 314363, 314419, 314474, 314716, 314880, 314892, 315228, 315689, 315978, 316923, 317083, 317260, 317684, 317994, 318152, 318525, 318838, 319027,
319696, 320173, 320274, 320428, 321616, 321676, 321803, 322631, 322682, 323079, 323150, 323329, 323349, 323436, 323632, 324444, 324483, 324510, 324619, 324620, 325028, 325049, 325224, 325389, 325645,
327037, 327689, 328350, 329065, 330033, 330043, 330382, 330428, 330485, 330513, 330516, 331140, 331146, 331179, 331355, 331546, 331721, 331822, 331872, 332797, 332998, 333020, 333271, 333410, 334176,
334257, 334268, 334284, 334440, 334563, 334683, 334713, 335228, 335341, 335467, 335492, 335514, 336990, 337384, 337391, 337708, 337983, 338156, 338172, 338900, 339396, 340556, 342434, 342794, 343407,
343760, 343789, 344026, 344468, 344625, 345344, 346172, 347138, 347211, 347223, 347816, 348023, 349113, 349416, 350903, 350922, 352465, 352546, 353299, 353505, 353523, 353556, 353719, 353787, 354188,
354999, 356188, 356189, 356702, 357142, 358424, 358659, 359027, 359313, 359476, 470110, 470218, 470550, 470987, 470988, 471080, 471087, 471106, 471112, 471257, 471293, 471348, 471352, 471492, 471740,
471761, 471824, 471865, 471935, 471979, 471993, 472055, 472142, 472257, 472290, 472310, 472471, 472513, 472779, 472790, 472978, 473005, 473025, 473050, 473072, 473223, 473229, 473232, 473263, 473304,
473328, 473369, 473383, 473393, 473461, 473497, 473518, 473537, 473605, 473693, 473802, 473858, 473883, 473903, 474168, 474228, 474478, 474531, 474658, 474752, 474809, 474815, 474846, 475127, 475177,
475244, 475253, 475277, 475362, 475442, 475449, 475479, 475528, 475657, 475805, 475851, 476017, 476066, 476341, 476408, 476442, 476506, 476540, 476701, 476809, 476818, 476839, 476907, 477194, 477295,
477366, 477533, 477570, 477795, 477819, 477851, 477888, 477952, 477969, 477997, 477999, 478023, 478155, 478188, 478272, 478301, 478437, 478446, 478447, 478622, 478695, 478696, 478718, 478855, 478964,
479110, 479334, 479354, 479371, 479391, 479408, 479420, 479487, 479525, 479599, 479629, 479668, 479715, 479794, 479814, 479992, 480044, 480276, 480280, 480522, 480621, 480677, 480688, 480728, 480740,
480774, 480909, 480914, 481068, 481108, 481142, 481172, 481183, 481190, 481248, 481323, 481325, 481352, 481375, 481390, 481405, 481471, 481705, 481708, 481771, 481835, 481852, 481966, 482083, 482264,
482268, 482315, 482376, 482417, 482422, 482606, 482684, 482957, 482993, 483040, 483145, 483156, 483226, 483346, 483445, 483451, 483560, 483782, 483806, 483835, 483871, 483964, 484097, 484214, 484227,
484228, 484362, 484365, 484396, 484397, 484510, 484586, 484614, 484654, 484837, 484888, 484959, 485094, 485118, 485189, 485194, 485503, 485532, 485541, 485641, 485676, 485693, 486134, 486231, 486380,
486402, 486462, 486525, 486596, 486638, 486640, 486885, 486921, 487122, 487134, 487148, 487303, 487404, 487407, 487416, 487429, 487431, 487478, 487602, 487733, 487844, 487973, 488028, 488150, 488154,
488330, 488334, 488338, 488442, 488554, 488576, 488583, 488595, 488600, 488617, 488658, 488698, 488759, 488773, 489031, 489123, 489156, 489169, 489196, 489223, 489258, 489282, 489332, 489360, 489366,
489376, 489433, 489490, 489516, 489561, 489598, 489716, 489729, 489866, 489906, 489946, 490018, 490346, 490411, 490419, 490500, 490673, 490740, 490741, 490770, 490803, 490831, 490888, 490927, 490928,
490933, 490934, 491085, 491144, 491165, 491167, 491296, 491320, 491431, 491547, 491551, 491573, 491676, 491825, 491827, 491869, 491899, 491998, 492004, 492019, 492076, 492099, 492225, 492441, 492480,
492522, 492527, 492639, 492640, 492664, 492718, 492783, 492798, 492801, 492977, 493082, 493370, 493584, 493603, 493744, 493813, 494053, 494168, 494186, 494215, 494298, 494309, 494322, 494325, 494356,
494398, 494429, 494436, 494446, 494472, 494609, 494637, 495040, 495199, 495210, 495292, 495315, 495327, 495362, 495653, 495680, 495716, 495726, 495771, 496000, 496083, 496094, 496103, 496196, 496336,
496338, 496387, 496456, 496707, 496741, 496786, 496841, 496872, 496910, 496927, 496955, 497125, 497363, 497387, 497430, 497529, 887492, 887552, 887595, 887824, 887835, 888540, 888778, 889070, 889155,
889656, 889734, 890173, 890395, 891237, 891309, 891369, 891774, 892159, 892670, 892858, 893505, 893605, 893752, 893817, 894335, 895014, 895098, 896262, 896603, 896627, 896802, 896806, 897135, 897167,
897179, 897677, 898070, 898261, 898756, 899647, 899853, 901023, 901133, 901342, 901375, 901608, 901618, 901916, 901939, 902555, 902946, 903004, 903108, 903316, 903317, 903326, 903696, 904620, 904752,
905006, 905070, 905422, 905490, 905600, 905912, 906054, 906092, 906165, 906489, 906811, 907080, 907410, 907487, 907730, 907781, 907841, 907950, 907989, 907996, 908241, 908768, 908972, 909539, 909562,
910058, 910284, 910315, 910727, 911175, 911649, 911831, 911862, 911863, 911866, 911872, 911875, 911938, 912174, 912175, 912406, 913089, 914405, 914555, 914792, 915136, 915315, 915481, 915521, 915601,
915810, 915903, 915917, 915964, 916348, 916425, 916538, 916656, 916997, 917192, 917464, 917490, 917658, 917701, 917925, 917996, 918600, 918628, 918722, 918729, 918815, 919034, 919333, 919356, 919585,
919991, 920027, 920084, 920119, 920128, 920165, 920210, 920443, 920492, 921027, 921142, 921191, 921292, 921301, 921530, 921679, 921873, 921875, 922081, 922602, 922615, 922616, 922624, 922868, 922955,
923155, 923385, 923470, 923567, 923568, 923609, 923642, 923648, 923702, 923802, 924009, 924050, 924257, 924475, 924500, 924524, 924669, 924783, 924828, 924968, 925110, 925289, 925324, 925489, 925585,
925610, 925757, 925774, 925784, 925894, 925909, 925941, 925998, 926547, 927009, 927054, 927106, 927328, 927461, 927538, 927555, 927688, 927779, 927797, 927846, 927861, 928063, 928133, 928358, 928417,
928483, 928617, 928782, 928793, 929022, 929201, 929484, 929762, 929790, 929853, 929898, 929939, 930258, 930286, 930393, 930504, 930560, 930584, 930776, 930966, 931052, 931277, 931532, 931688, 931690,
931867, 931954, 932042, 932117, 932471, 932653, 932672, 933067, 933069, 933091, 933241, 933351, 933377, 933807, 933824, 933856, 933868, 933887, 933891, 934108, 934121, 934280, 934302, 934307, 934672,
934741, 934795, 934828, 934902, 934938, 934943, 935131, 935148, 935612, 935712, 935755, 936455, 936463, 936538, 936602, 936699, 936754, 936884, 937058, 937168, 937199, 937683, 937864, 937994, 938084,
938134, 938137, 938486, 938506, 938532, 938620, 938624, 938625, 938645, 938703, 938734, 938970, 939011, 939034, 939113, 939384, 939486, 939520, 939584, 939849, 939865, 940072, 940096, 940170, 940303,
940383, 940588, 940781, 940783, 940838, 941061, 941131, 941258, 941399, 942073, 942093, 942245, 942396, 942879, 942971, 942978, 943004, 943050, 943132, 943164, 943165, 943234, 943335, 943517, 943542,
943572, 943669, 943871, 944007, 944135, 944247, 944667, 944768, 944869, 945103, 945247, 945449, 945676, 945701, 945809, 945914, 946407, 946414, 946578, 946749, 946935, 947157, 947235, 947283, 947329,
947489, 947758, 948071, 948115, 948270, 948427, 948538, 948902, 948913, 948944, 948990, 949259, 949481, 949647, 949820, 949957, 949958, 950217, 950304, 950350, 950372, 950476, 950610, 950731, 950768,
950770, 950782, 950977, 951288, 951486, 951522, 951543, 951610, 952035, 952247, 952299, 952586
